Cell wall organisation > pectin > rhamnogalacturonan II > biosynthesis > 2-keto-3-deoxymanno-octulosonic acid (KDO) biosynthesis > KDO-8-phosphate synthase
Sorghum bicolor, MapMan bin assignment (PLAZA 5.0)

Identifier: 21.3.3.1.2.2
Parent bin: Cell wall organisation > pectin > rhamnogalacturonan II > biosynthesis > 2-keto-3-deoxymanno-octulosonic acid (KDO) biosynthesis

Genes assigned to this bin (1):
- LOC110429722 (2-dehydro-3-deoxyphosphooctonate aldolase)
